Organism: Virgibacillus indicus. Proteins placed by automatic annotation (unreviewed entries).

Sub-pathway: L-seryl-tRNA(Sec) from L-serine and tRNA(Sec)
Step 1 of 1: serine--tRNA ligase (EC 6.1.1.11). Genes: serS (CIL03_07160, A0A265NBR5)
  tRNA(Sec) + L-serine + ATP = L-seryl-tRNA(Sec) + AMP + diphosphate + H(+) [RHEA:42580]
  tRNA(Ser) + L-serine + ATP = L-seryl-tRNA(Ser) + AMP + diphosphate + H(+) [RHEA:12292]

Pathway: selenocysteinyl-tRNA(Sec) biosynthesis (aminoacyl-trna biosynthesis) in Virgibacillus indicus.
